Pathway: Methane metabolism - Flavobacterium sp. GSB-24
KEGG pathway flf00680
Organism: Flavobacterium sp. GSB-24 (Prokaryotes > Bacteria > Bacteroidota > Flavobacterium)
Derived from the reference map by orthology, which does not show that the pathway is active here.
Only part of this genome's gene assignments is listed here.
Class: Metabolism > Energy metabolism

Methane is metabolized principally by methanotrophs and methanogens in the global carbon cycle. Methanotrophs consume methane as the only source of carbon, while methanogens produce methane as a metabolic byproduct. Methylotrophs, which are microorganisms that can obtain energy for growth by oxidizing one-carbon compounds, such as methanol and methane, are situated between methanotrophs and methanogens. Methanogens can obtain energy for growth by converting a limited number of substrates to methane under anaerobic conditions. Three types of methanogenic pathways are known: CO2 to methane, methanol to methane, and acetate to methane. Methanogens use 2-mercaptoethanesulfonate (CoM; coenzyme M) as the terminal methyl carrier in methanogenesis and have four enzymes for CoM biosynthesis. Coenzyme B-Coenzyme M heterodisulfide reductase (Hdr), requiring for the final reaction steps of methanogenic pathway, is divided into two types: cytoplasmic HdrABC in most methanogens and membrane-bound HdrED in Methanosarcina species. In methanotrophs and methyltrophs methane is oxidized to form formaldehyde, which is at the diverging point for further oxidation to CO2 for energy source and assimilation for biosynthesis. There are three pathways that convert formaldehyde to C2 or C3 compounds: serine pathway, ribulose monophosphate pathway, and xylulose monophosphate pathway. The first two pathways are found in prokaryotes and the third is found in yeast. As a special case of methylotrophs, various amines can be used as carbon sources in trimethylamine metabolism.

## Serine biosynthesis, glycerate-3P => serine (module M00020, partly present)
1) 3-Phospho-D-glycerate => 3-Phosphonooxypyruvate. 3-Phospho-D-glycerate + NAD+ <=> 3-Phosphonooxypyruvate + NADH + H+ (R01513, EC 1.1.1.95). Catalysed by D-3-phosphoglycerate dehydrogenase / 2-oxoglutarate reductase: FLGSB24_07400.
2) 3-Phosphonooxypyruvate => O-Phospho-L-serine. O-Phospho-L-serine + 2-Oxoglutarate <=> 3-Phosphonooxypyruvate + L-Glutamate (R04173, EC 2.6.1.52). Catalysed by phosphoserine aminotransferase: serC (FLGSB24_22870).
3) O-Phospho-L-serine => L-Serine. Reaction R00582.

## Formaldehyde assimilation, xylulose monophosphate pathway (module M00344, partly present)
1) Formaldehyde => Glycerone. Reaction R01440.
2) Glycerone => Glycerone phosphate. Reaction R01011.
3) Glycerone phosphate <=> D-Fructose 1,6-bisphosphate. D-Fructose 1,6-bisphosphate <=> Glycerone phosphate + D-Glyceraldehyde 3-phosphate (R01068, EC 4.1.2.13). Catalysed by fructose-bisphosphate aldolase, class I: fda (FLGSB24_08280); fructose-bisphosphate aldolase, class II: fbaA (FLGSB24_13150).
4) D-Fructose 1,6-bisphosphate => D-Fructose 6-phosphate. D-Fructose 1,6-bisphosphate + H2O <=> D-Fructose 6-phosphate + Orthophosphate (R00762, EC 3.1.3.11). Catalysed by fructose-1,6-bisphosphatase I: fbp (FLGSB24_04930).

## Further reactions
Glycine => L-Serine. 5,10-Methylenetetrahydrofolate + Glycine + H2O <=> Tetrahydrofolate + L-Serine (R00945, EC 2.1.2.1). Catalysed by glycine hydroxymethyltransferase: glyA (FLGSB24_26830).
2-Phospho-D-glycerate <=> Phosphoenolpyruvate. 2-Phospho-D-glycerate <=> Phosphoenolpyruvate + H2O (R00658, EC 4.2.1.11). Catalysed by enolase 1/2/3: eno (FLGSB24_03480).
Phosphoenolpyruvate => Oxaloacetate. Orthophosphate + Oxaloacetate <=> H2O + Phosphoenolpyruvate + CO2 (R00345, EC 4.1.1.31). Catalysed by phosphoenolpyruvate carboxylase: ppc (FLGSB24_32170).
Oxaloacetate => (S)-Malate. (S)-Malate + NAD+ <=> Oxaloacetate + NADH + H+ (R00342, EC 1.1.1.37). Catalysed by malate dehydrogenase: mdh (FLGSB24_21150).
Acetate <=> Acetyl phosphate. ATP + Acetate <=> ADP + Acetyl phosphate (R00315, EC 2.7.2.1). Catalysed by acetate kinase: ackA (FLGSB24_25710).
Acetyl phosphate <=> Acetyl-CoA. Acetyl-CoA + Orthophosphate <=> CoA + Acetyl phosphate (R00230, EC 2.3.1.8). Catalysed by phosphate acetyltransferase: pta (FLGSB24_25700).
Acetate <=> Acetyl-CoA. ATP + Acetate + CoA <=> AMP + Diphosphate + Acetyl-CoA (R00235, EC 6.2.1.1). Catalysed by acetyl-CoA synthetase: acsA (FLGSB24_31680).
(2R)-3-Sulfolactate => 3-Sulfopyruvate. (2R)-3-Sulfolactate + NAD+ <=> 3-Sulfopyruvate + NADH + H+ (R07136, EC 1.1.1.37). Catalysed by malate dehydrogenase: mdh.
D-Fructose 6-phosphate => D-Fructose 1,6-bisphosphate. ATP + D-Fructose 6-phosphate <=> ADP + D-Fructose 1,6-bisphosphate (R00756, EC 2.7.1.11). Catalysed by 6-phosphofructokinase 1: pfkA (FLGSB24_39170).
L-Serine => 5,10-Methylenetetrahydromethanopterin. L-Serine + 5,6,7,8-Tetrahydromethanopterin <=> 5,10-Methylenetetrahydromethanopterin + Glycine + H2O (R09099, EC 2.1.2.1). Catalysed by glycine hydroxymethyltransferase: glyA.
2-Phospho-D-glycerate <=> 3-Phospho-D-glycerate (R01518, EC 5.4.2.12). Catalysed by 2,3-bisphosphoglycerate-independent phosphoglycerate mutase: gpmI (FLGSB24_16000).
